Chorismate biosynthesis in Leptospira idonii

Class: Metabolic intermediate biosynthesis. Proteins placed by automatic annotation (unreviewed entries).

Sub-pathway: chorismate from D-erythrose 4-phosphate and phosphoenolpyruvate
Step 1 of 7: 3-deoxy-7-phosphoheptulonate synthase (EC 2.5.1.54). Genes: EHS15_01515 (A0A4R9M2B4)
  D-erythrose 4-phosphate + phosphoenolpyruvate + H2O = 7-phospho-2-dehydro-3-deoxy-D-arabino-heptonate + phosphate [RHEA:14717]
Step 2 of 7: 3-dehydroquinate synthase (EC 4.2.3.4). Genes: aroB (EHS15_00855, A0A4R9M2U2)
  7-phospho-2-dehydro-3-deoxy-D-arabino-heptonate = 3-dehydroquinate + phosphate [RHEA:21968]
Step 3 of 7: 3-dehydroquinate dehydratase (EC 4.2.1.10). Genes: aroD (EHS15_06545, A0A4R9M1Y2)
  3-dehydroquinate = 3-dehydroshikimate + H2O [RHEA:21096]
Step 5 of 7: shikimate kinase (EC 2.7.1.71). Genes: aroK (EHS15_07775, A0A4R9M4J2)
  shikimate + ATP = 3-phosphoshikimate + ADP + H(+) [RHEA:13121]
Step 6 of 7: 3-phosphoshikimate 1-carboxyvinyltransferase (EC 2.5.1.19). Genes: aroA (EHS15_00795, A0A4R9M7M7)
  3-phosphoshikimate + phosphoenolpyruvate = 5-O-(1-carboxyvinyl)-3-phosphoshikimate + phosphate [RHEA:21256]
Step 7 of 7: chorismate synthase (EC 4.2.3.5). Genes: aroC (EHS15_06565, A0A4R9M3K3)
  5-O-(1-carboxyvinyl)-3-phosphoshikimate = chorismate + phosphate [RHEA:21020]
